Monobactam biosynthesis - Sphingobacterium daejeonense
KEGG pathway sdj00261
Organism: Sphingobacterium daejeonense (Prokaryotes > Bacteria > Bacteroidota > Sphingobacterium)
Genes are placed on KEGG's reference pathway by orthology. The organism may not use every step.
Class: Metabolism > Biosynthesis of other secondary metabolites

## Reactions
- L-Aspartate => 4-Phospho-L-aspartate. ATP + L-Aspartate <=> ADP + 4-Phospho-L-aspartate (R00480, EC 2.7.2.4). Catalysed by aspartate kinase: lysC_1 (NCTC13534_03208), lysC_2 (NCTC13534_04000); bifunctional aspartokinase / homoserine dehydrogenase 1: thrA (NCTC13534_01196).
- Sulfate => Adenylyl sulfate. ATP + Sulfate <=> Diphosphate + Adenylyl sulfate (R00529, EC 2.7.7.4). Catalysed by sulfate adenylyltransferase subunit 1: cysNC (NCTC13534_03105), cysN (NCTC13534_03106); sulfate adenylyltransferase subunit 2: cysD (NCTC13534_03107).
- Pyruvate + L-Aspartate 4-semialdehyde => (2S,4S)-4-Hydroxy-2,3,4,5-tetrahydrodipicolinate. L-Aspartate 4-semialdehyde + Pyruvate <=> (2S,4S)-4-Hydroxy-2,3,4,5-tetrahydrodipicolinate + H2O (R10147, EC 4.3.3.7). Catalysed by 4-hydroxy-tetrahydrodipicolinate synthase: dapA (NCTC13534_02032).

## Other genes on the map
- asd (NCTC13534_00313): Aspartate-semialdehyde dehydrogenase [K00133; EC 1.2.1.11]
